Histidine biosynthesis in Candidatus Odinarchaeum yellowstonii

Genome GCA_001940665.2 (Asgardarchaeota); 8 of 11 orthologous groups present.

- PrsA, Phosphoribosylpyrophosphate synthetase (COG0462; EC 2.7.6.1): OdinLCB4_002005 (WEU40722.1, 291 aa)
- HisG, ATP phosphoribosyltransferase (COG0040; EC 2.4.2.17): OdinLCB4_005485 (WEU39922.1, 323 aa)
- HisI1, Phosphoribosyl-AMP cyclohydrolase (COG0139; EC 3.5.4.19): OdinLCB4_005530 (WEU39930.1, 139 aa)
- HisA, Phosphoribosylformimino-5-aminoimidazole carboxamide ribonucleotide (ProFAR) isomerase (COG0106; EC 5.3.1.16): OdinLCB4_005515 (WEU39927.1, 245 aa)
- HisF, Imidazole glycerol-phosphate, synthase subunit (COG0107; EC 4.3.2.10): OdinLCB4_005525 (WEU39929.1, 270 aa)
- HisH, Imidazole glycerol-phosphate synthase, glutamine amidotransferase subunit (COG0118; EC 4.3.2.10): OdinLCB4_005510 (WEU41081.1, 200 aa)
- HisB2, Imidazole glycerol-phosphate dehydratase (COG0131; EC 4.2.1.19): OdinLCB4_005505 (WEU39926.1, 190 aa)
- HisD, Histidinol dehydrogenase (COG0141; EC 1.1.1.23): OdinLCB4_005490 (WEU39923.1, 433 aa)
Not found in this genome: HisI2 (COG0140), HisB1/GmhB (COG0241), HIS2 (COG1387)
